A KEGG organism pathway
Organism: Campylobacter devanensis (Prokaryotes > Bacteria > Campylobacterota > Campylobacter)
Projected from a reference pathway through KEGG orthologs, so not all of it need apply to this organism.

Reaction sequence 1
1. Chorismate => 3-[(1-Carboxyvinyl)oxy]benzoate. Chorismate <=> 3-[(1-Carboxyvinyl)oxy]benzoate + H2O (R10666, EC 4.2.1.151). Catalysed by chorismate dehydratase: mqnA2 (CIGN_0276).
2. 3-[(1-Carboxyvinyl)oxy]benzoate => 6-Amino-6-deoxyfutalosine. S-Adenosyl-L-methionine + 3-[(1-Carboxyvinyl)oxy]benzoate + H2O <=> 6-Amino-6-deoxyfutalosine + L-Methionine + HCO3- (R10667, EC 2.5.1.120). Catalysed by aminodeoxyfutalosine synthase: CIGN_0961.
3. 6-Amino-6-deoxyfutalosine => Dehypoxanthine futalosine. 6-Amino-6-deoxyfutalosine + H2O <=> Dehypoxanthine futalosine + Adenine (R10668, EC 3.2.2.30). Catalysed by adenosylhomocysteine/aminodeoxyfutalosine nucleosidase: pfs (CIGN_1333).
4. Dehypoxanthine futalosine => Cyclic dehypoxanthine futalosine. Dehypoxanthine futalosine + S-Adenosyl-L-methionine <=> Cyclic dehypoxanthine futalosine + 5'-Deoxyadenosine + L-Methionine (R08588, EC 1.21.98.1). Catalysed by cyclic dehypoxanthinyl futalosine synthase: mqnC (CIGN_0976).
5. Cyclic dehypoxanthine futalosine => 1,4-Dihydroxy-6-naphthoate. Cyclic dehypoxanthine futalosine <=> 1,4-Dihydroxy-6-naphthoate + Glycerone (R08589, EC 4.1.99.29). Catalysed by 5,8-dihydroxy-2-naphthoate synthase: mqnD (CIGN_1503).

Further reactions
* 4-Hydroxybenzoate + all-trans-Polyprenyl diphosphate => 4-Hydroxy-3-polyprenylbenzoate. all-trans-Polyprenyl diphosphate + 4-Hydroxybenzoate <=> 4-Hydroxy-3-polyprenylbenzoate + Diphosphate (R05000, EC 2.5.1.39). Catalysed by 4-hydroxybenzoate polyprenyltransferase: ubiA (CIGN_0295).
* 2-Methoxy-6-all-trans-polyprenyl-1,4-benzoquinol => 5-Methoxy-2-methyl-3-(all-trans-polyprenyl)benzene-1,4-diol. S-Adenosyl-L-methionine + 2-Methoxy-6-all-trans-polyprenyl-1,4-benzoquinol <=> S-Adenosyl-L-homocysteine + 5-Methoxy-2-methyl-3-(all-trans-polyprenyl)benzene-1,4-diol (R09737, EC 2.1.1.201). Catalysed by demethylmenaquinone methyltransferase / 2-methoxy-6-polyprenyl-1,4-benzoquinol methylase: ubiE (CIGN_1258).
* Demethylmenaquinol => Menaquinol. Demethylmenaquinol + S-Adenosyl-L-methionine <=> Menaquinol + S-Adenosyl-L-homocysteine (R09736, EC 2.1.1.163). Catalysed by demethylmenaquinone methyltransferase / 2-methoxy-6-polyprenyl-1,4-benzoquinol methylase: ubiE.
* 4-Hydroxy-3-polyprenylbenzoate => 2-Polyprenylphenol. 2-Polyprenylphenol + CO2 <=> 4-Hydroxy-3-polyprenylbenzoate (R04985, EC 4.1.1.98). Catalysed by 4-hydroxy-3-polyprenylbenzoate decarboxylase: menA (CIGN_0383); flavin prenyltransferase: ubiX (CIGN_0150).
* 6-Amino-6-deoxyfutalosine => Futalosine. 6-Amino-6-deoxyfutalosine + H2O <=> Futalosine + Ammonia (R10695, EC 3.5.4.40). Catalysed by aminodeoxyfutalosine deaminase: CIGN_0341.
* 2-Polyprenyl-6-methoxy-1,4-benzoquinone + S-Adenosyl-L-methionine <=> 2-Polyprenyl-3-methyl-6-methoxy-1,4-benzoquinone + S-Adenosyl-L-homocysteine (R08774). Catalysed by demethylmenaquinone methyltransferase / 2-methoxy-6-polyprenyl-1,4-benzoquinol methylase: ubiE.

The pathway described above: Ubiquinone and other terpenoid-quinone biosynthesis - Campylobacter devanensis
KEGG pathway cdev00130
Class: Metabolism > Metabolism of cofactors and vitamins

Modules complete in this genome
* Menaquinone biosynthesis, modified futalosine pathway (M00931)
